IPO9
Organism: Homo sapiens

Predicted complexes listed under this subunit:
1. MAP4K4, IPO9, RAP2C [hu.MAP2]
2. GYPB, BZW1, CIP2A, IPO9, EIF2B3 [hu.MAP3]
3. GYPB, SPN, BZW1, CIP2A, IPO9, EIF2B3, EIF2B4 [hu.MAP3]
4. GYPB, EIF2B1, BZW1, NOP9, IPO9, EIF2B3, EIF2B4 [hu.MAP3]
5. GYPB, PTAFR, BZW1, NOP9, IPO9, SEC62, EIF2B3, EIF2B4 [hu.MAP3]
6. GYPB, SPN, PTAFR, EIF2B2, EIF2B5, EIF2B1, ASIC2, BZW1, MAVS, CIP2A, IPO9, SEC62, EIF2B3, EIF2B4, EXOG, BZW2 [hu.MAP3]